A KEGG organism pathway
Organism: Dasypus novemcinctus (nine-banded armadillo) (Eukaryotes > Animals > Mammals > other Eutheria)
The steps and any description are KEGG's general ones. This genome's genes are matched to them by orthology.

## Interactions and regulation (reference wiring, genes placed by orthology)
* Key: -> activation, -| inhibition, => induced expression, =| repressed expression, --- binding, -+- dissociation, ..> indirect effect, -/- lost interaction, ... state change.
* Angiotensin II -> AGTR1
* ACE2 -/- Angiotensin (1-7)
* Angiotensin (1-7) -/- MAS1
* CYBB -> Superoxide/Hydrogen peroxide
* Superoxide/Hydrogen peroxide -> NFKB1/RELA
* NFKB1/RELA => TNF; IL6/101429481 [IL6]; IL1B; IL12A/IL12B; 101447627 [MMP3]; MMP1/101432285 [MMP1]; 101422028 [CCL2]/101422470 [CCL2]; CXCL8
* TNF -> TNFRSF1A
* TNFRSF1A -> NFKBIA/NFKBIB (indirect effect)
* HBEGF -> EGFR
* ADAM17 -> TNF; HBEGF; IL6R
* RNA -/- the complex of RPS2 group (RPS2, RPS3, RPS3A, RPS5, RPS6, RPS7, RPS8, RPS9, RPS10, RPS11, RPS12, RPS13, RPS14, RPS15, RPS16, RPS17, RPS18, RPS19, RPS20, RPS21, RPS23, RPS27L, RPS27A, RPS28, FAU, RPSA, 101416384 [RP-S3e], 101417237 [RP-S11e], 105745609 [RP-S12e], 101421550 [RP-S14e], 101416918 [RP-S16e], 111766452 [RP-S21e], 101435417 [RP-S23e], 111764003 [RP-S26e], 105746627 [RP-S27e], 101429945 [RP-S27Ae]) + RPL3 group (RPL3, RPL3L, RPL4, RPL5, RPL6, RPL7, RPL7A, RPL8, RPL9, RPL10A, RPL11, RPL12, RPL13, RPL13A, RPL14, RPL15, RPL17, RPL18, RPL18A, RPL19, RPL21, RPL22, RPL22L1, RPL23, RPL24, RSL24D1, RPL26, RPL27, RPL28, RPL29, RPL31, RPL34, RPL35, RPL35A, RPL36, RPL37, RPL38, RPL36A, RPL36AL, RPLP0, RPLP1, 101443295 [RP-L5e], 105747506 [RP-L10e], 101418631 [RP-L13e], 105745061 [RP-L14e], 101426897 [RP-L15e], 101446894 [RP-L19e], 105747529 [RP-L21e], 101437018 [RP-L23e], 105747441 [RP-L24e], 101426422 [RP-L28e], 105747105 [RP-L31e], 101444648 [RP-L37e], 101420727 [RP-L37Ae], 111764225 [RP-L37Ae], 101425633 [RP-L39e], 101430401 [RP-L40e], 101433896 [RP-L40e], 101434452 [RP-L40e], 101435506 [RP-L40e], 111759830 [RP-L40e], 105747597 [RP-LP1])
* IL6/101429481 [IL6] -> IL6R
* IL6R -> IL6ST
* IL6ST -> JAK1
* JAK1 -> STAT3
* STAT3 -> NFKB1/RELA
* IL6/101429481 [IL6] -> the complex of IL6R + IL6ST
* the complex of IL6R + IL6ST -> JAK1
* SYK -> PIK3CB group (PIK3CB, PIK3CD, PIK3CA, PIK3R3, PIK3R2, PIK3R1); PLCG1/PLCG2
* PLCG1/PLCG2 -> Diacylglycerol
* Diacylglycerol -> PRKCA/PRKCB/PRKCG
* TLR2/TLR4 -> MYD88
* MYD88 -> IRAK1/IRAK4
* IRAK1/IRAK4 -> TRAF6
* TRAF6 -> the complex of MAP3K7 + TAB2
* TLR7/TLR8 -> IRAK1/IRAK4
* TLR3 -> TRAF3
* TRAF3 -> the complex of IKBKE + TBK1
* the complex of IKBKE + TBK1 -> IRF3 (phosphorylation)
* IRF3 => 101418868 [IFNA] group (101418868 [IFNA], 101419317 [IFNA], 101419758 [IFNA], 101425111 [IFNA], 101432987 [IFNA], 101447879 [IFNA]); IFNB1
* MAP3K7 -> MAPK10/MAPK8/MAPK9 (indirect effect)
* MAP3K7 -> CHUK/IKBKB/IKBKG (phosphorylation)
* MAPK10/MAPK8/MAPK9 -> JUN/FOS (phosphorylation)
* CHUK/IKBKB/IKBKG phosphorylates NFKBIB/NFKBIA
* NFKB1/RELA => NLRP3
* ISG15 --- IFIH1
* IFIH1 -> 101422140 [MAVS]
* 101422140 [MAVS] -> TRAF3
* RIGI -> 101422140 [MAVS]
* CASP1 -> IL1B
* ISG15 --- IRF3
* Cyclic GMP-AMP -> STING1
* STING1 --- TBK1
* TBK1 -> IRF3
* IFNAR1/IFNAR2 --- JAK1/TYK2
* JAK1/TYK2 -> STAT1; STAT2 (phosphorylation)
* STAT2 --- IRF9
* IRF9 => ADAR; OAS1; MX1; EIF2AK2
* STAT1 --- IRF9
* 101423469 [IGH] --- C1QA group (C1QA, C1QB, C1QC, C1R, C1S)
* C1QA group -> C4A
* CFB -> C3/101411049 [C3]
* C3/101411049 [C3] -> C3AR1
* C5 -> C5 group (C5, C6, C7, C8A, C8B, C9); 101413068 [C5AR1]
* 101413068 [C5AR1] -> SELP; VWF (indirect effect)
* C6 group (C6, C7, C8A, C8B, C9) -> C5 group
* MBL2/101423661 [MBL] -> MASP1/MASP2
* MASP1/MASP2 -> MASP1; F2
* F2 -> F13A1/F13B

## Genes
* PIK3CB (101426945): phosphatidylinositol 4,5-bisphosphate 3-kinase catalytic subunit beta isoform [K00922; EC 2.7.1.153]
* PIK3CD (101443761): phosphatidylinositol 4,5-bisphosphate 3-kinase catalytic subunit delta isoform isoform X1 [K00922; EC 2.7.1.153]
* PIK3CA (101444276): phosphatidylinositol 4,5-bisphosphate 3-kinase catalytic subunit alpha isoform [K00922; EC 2.7.1.153]
* PLCG1 (101411498): 1-phosphatidylinositol 4,5-bisphosphate phosphodiesterase gamma-1 [K01116; EC 3.1.4.11]
* F2 (101420795): prothrombin [K01313; EC 3.4.21.5]
* C1R (101422209): complement C1r subcomponent-like [K01330; EC 3.4.21.41]
* C1S (101436067): complement C1s subcomponent [K01331; EC 3.4.21.42]
* CFB (101435826): complement factor B [K01335; EC 3.4.21.47]
* CASP1 (101418396): caspase-1 isoform X1 [K01370; EC 3.4.22.36]
* MMP1 (101411093): interstitial collagenase [K01388; EC 3.4.24.7]
* 101432285: matrix metalloproteinase-1 (interstitial collagenase) [K01388; EC 3.4.24.7]
* 101447627: matrix metalloproteinase-3 (stromelysin 1, progelatinase) [K01394; EC 3.4.24.17]
* NFKB1 (101437556): LOW QUALITY PROTEIN: nuclear factor NF-kappa-B p105 subunit [K02580]
* NFKBIB (101425701): NF-kappa-B inhibitor beta [K02581]
* PIK3R3 (101423744): phosphatidylinositol 3-kinase regulatory subunit gamma [K02649]
* PIK3R2 (101433347): phosphatidylinositol 3-kinase regulatory subunit beta [K02649]
* PIK3R1 (101435351): phosphatidylinositol 3-kinase regulatory subunit alpha isoform X1 [K02649]
* PRKCA (101447838): protein kinase C alpha type isoform X1 [K02677; EC 2.7.11.13]
* RPL10A (101417551): large subunit ribosomal protein L10Ae [K02865]
* 105747506: 60S ribosomal protein L10-like [K02866]
* RPL11 (101413546): large subunit ribosomal protein L11e [K02868]
* RPL12 (101433888): large subunit ribosomal protein L12e [K02870]
* RPL13A (101419008): large subunit ribosomal protein L13Ae [K02872]
* 101418631: large subunit ribosomal protein L13e [K02873]
* RPL13 (101441548): large subunit ribosomal protein L13e [K02873]
* RPL14 (101412987): 60S ribosomal protein L14 [K02875]
* 105745061: 60S ribosomal protein L14-like [K02875]
* 101426897: large subunit ribosomal protein L15e [K02877]
* RPL15 (101447948): large subunit ribosomal protein L15e [K02877]
* RPL17 (101414074): large subunit ribosomal protein L17e [K02880]
* RPL18A (101410850): large subunit ribosomal protein L18Ae [K02882]
* RPL18 (101445850): large subunit ribosomal protein L18e [K02883]
* RPL19 (101423697): large subunit ribosomal protein L19e [K02885]
* 101446894: large subunit ribosomal protein L19e [K02885]
* RPL21 (101417272): large subunit ribosomal protein L21e [K02889]
* 105747529: large subunit ribosomal protein L21e [K02889]
* RPL22 (101419744): large subunit ribosomal protein L22e [K02891]
* RPL22L1 (101429821): large subunit ribosomal protein L22e [K02891]
* RPL23 (101419442): large subunit ribosomal protein L23e [K02894]
* 101437018: large subunit ribosomal protein L23e [K02894]
* RPL24 (101419070): large subunit ribosomal protein L24e [K02896]
* RSL24D1 (101446923): large subunit ribosomal protein L24e [K02896]
* 105747441: large subunit ribosomal protein L24e [K02896]
* RPL26 (101424037): 60S ribosomal protein L26 [K02898]
* RPL27 (101431172): large subunit ribosomal protein L27e [K02901]
* RPL28 (101426372): large subunit ribosomal protein L28e [K02903]
* 101426422: large subunit ribosomal protein L28e [K02903]
* RPL29 (101411056): large subunit ribosomal protein L29e [K02905]
* RPL31 (101417670): large subunit ribosomal protein L31e [K02910]
* 105747105: large subunit ribosomal protein L31e [K02910]
* RPL34 (101427281): large subunit ribosomal protein L34e [K02915]
* RPL35A (101420419): large subunit ribosomal protein L35Ae [K02917]
* RPL35 (101416715): large subunit ribosomal protein L35e [K02918]
* RPL36 (101440340): large subunit ribosomal protein L36e [K02920]
* 101420727: 60S ribosomal protein L37a-like [K02921]
* 111764225: 60S ribosomal protein L37a-like [K02921]
* RPL37 (101410779): 60S ribosomal protein L37 [K02922]
* 101444648: 60S ribosomal protein L37 [K02922]
* RPL38 (101444666): large subunit ribosomal protein L38e [K02923]
* 101425633: 60S ribosomal protein L39 [K02924]
* RPL3 (101413669): large subunit ribosomal protein L3e [K02925]
* RPL3L (101447545): large subunit ribosomal protein L3e [K02925]
* 101430401: ubiquitin-large subunit ribosomal protein L40e [K02927]
* 101433896: ubiquitin-large subunit ribosomal protein L40e [K02927]
* 101434452: ubiquitin-large subunit ribosomal protein L40e [K02927]
* 101435506: ubiquitin-large subunit ribosomal protein L40e [K02927]
* 111759830: ubiquitin-large subunit ribosomal protein L40e [K02927]
* RPL36A (101426886): 60S ribosomal protein L36a [K02929]
* RPL36AL (101427978): 60S ribosomal protein L36a-like [K02929]
* RPL4 (101434401): large subunit ribosomal protein L4e [K02930]
* RPL5 (101417396): 60S ribosomal protein L5 isoform X1 [K02932]
* 101443295: 60S ribosomal protein L5 [K02932]
* RPL6 (101435500): large subunit ribosomal protein L6e [K02934]
* RPL7A (101435359): large subunit ribosomal protein L7Ae [K02936]
* RPL7 (101419504): large subunit ribosomal protein L7e [K02937]
* RPL8 (101418406): large subunit ribosomal protein L8e [K02938]
* RPL9 (101442756): large subunit ribosomal protein L9e [K02940]
* RPLP0 (101437597): large subunit ribosomal protein LP0 [K02941]
* RPLP1 (101442399): large subunit ribosomal protein LP1 [K02942]
* 105747597: large subunit ribosomal protein LP1 [K02942]
* RPS10 (101433227): small subunit ribosomal protein S10e [K02947]
* 101417237: small subunit ribosomal protein S11e [K02949]
* RPS11 (101418113): small subunit ribosomal protein S11e [K02949]
* RPS12 (101429264): small subunit ribosomal protein S12e [K02951]
* 105745609: small subunit ribosomal protein S12e [K02951]
* RPS13 (101433698): small subunit ribosomal protein S13e [K02953]
* 101421550: small subunit ribosomal protein S14e [K02955]
* RPS14 (101446033): small subunit ribosomal protein S14e [K02955]
* RPS15 (101444591): small subunit ribosomal protein S15e [K02958]
* 101416918: small subunit ribosomal protein S16e [K02960]
* RPS16 (101430410): small subunit ribosomal protein S16e [K02960]
* RPS17 (101447515): small subunit ribosomal protein S17e [K02962]
* RPS18 (101411791): small subunit ribosomal protein S18e [K02964]
* RPS19 (101425966): small subunit ribosomal protein S19e [K02966]
* RPS20 (101431160): small subunit ribosomal protein S20e [K02969]
* RPS21 (101423126): small subunit ribosomal protein S21e [K02971]
* 111766452: small subunit ribosomal protein S21e [K02971]
* RPS23 (101413269): small subunit ribosomal protein S23e [K02973]
* 101435417: small subunit ribosomal protein S23e [K02973]
* 111764003: 40S ribosomal protein S26-like [K02976]
* 101429945: ubiquitin-small subunit ribosomal protein S27Ae [K02977]
* RPS27A (101434303): ubiquitin-40S ribosomal protein S27a [K02977]
* RPS27L (101431908): 40S ribosomal protein S27-like [K02978]
* 105746627: 40S ribosomal protein S27-like [K02978]
* RPS28 (105745781): small subunit ribosomal protein S28e [K02979]
* RPS2 (101445769): small subunit ribosomal protein S2e [K02981]
* FAU (101444432): small subunit ribosomal protein S30e [K02983]
* RPS3A (101438522): small subunit ribosomal protein S3Ae [K02984]
* 101416384: small subunit ribosomal protein S3e [K02985]
* RPS3 (101430017): small subunit ribosomal protein S3e [K02985]
* RPS5 (101440478): small subunit ribosomal protein S5e [K02989]
* RPS6 (101442966): 40S ribosomal protein S6 [K02991]
* RPS7 (101438327): small subunit ribosomal protein S7e [K02993]
* RPS8 (101427436): small subunit ribosomal protein S8e [K02995]
* RPS9 (101440841): small subunit ribosomal protein S9e [K02997]
* RPSA (101411353): small subunit ribosomal protein SAe [K02998]
* TNF (101420445): tumor necrosis factor [K03156]
* TNFRSF1A (101431862): tumor necrosis factor receptor superfamily member 1A [K03158]
* TRAF3 (101437632): TNF receptor-associated factor 3 [K03174]
* TRAF6 (101438500): TNF receptor-associated factor 6 [K03175; EC 2.3.2.27]
* VWF (100913180): von Willebrand factor precursor [K03900]
* FGA (101437871): fibrinogen alpha chain [K03903]
* FGB (101437155): fibrinogen beta chain isoform X2 [K03904]
* FGG (101438309): fibrinogen gamma chain isoform X1 [K03905]
* F13B (101426560): coagulation factor XIII B chain isoform X2 [K03906]
* F13A1 (101447247): coagulation factor XIII A chain [K03917; EC 2.3.2.13]
* C1QA (105747084): complement C1q subcomponent subunit A [K03986]
* C1QB (101437063): complement C1q subcomponent subunit B [K03987]
* C1QC (101436644): complement C1q subcomponent subunit C [K03988]
* C4A (101436657): complement C4-A [K03989]
* 101411049: complement C3-like [K03990]
* C3 (101421283): LOW QUALITY PROTEIN: complement C3-like [K03990]
* MBL2 (101412928): mannose-binding protein C isoform X1 [K03991]
* 101423661: mannose-binding protein A-like isoform X1 [K03991]
* MASP1 (101439403): mannan-binding lectin serine protease 1 isoform X1 [K03992; EC 3.4.21.-]
* MASP2 (101436761): mannan-binding lectin serine protease 2 isoform X1 [K03993; EC 3.4.21.104]
* C5 (101427838): complement C5 [K03994]
* C6 (101412534): complement component C6 isoform X1 [K03995]
* C7 (101411656): complement component C7 [K03996]
* C8A (101424071): complement component C8 alpha chain isoform X1 [K03997]
* C8B (101423648): complement component C8 beta chain [K03998]
* C9 (101447046): complement component C9 [K04000]
* C3AR1 (101447805): C3a anaphylatoxin chemotactic receptor [K04009]
* 101413068: C5a anaphylatoxin chemotactic receptor 1 [K04010]
* AGTR1 (101437710): type-1 angiotensin II receptor [K04166]
* MAS1 (101430576): proto-oncogene Mas [K04303]
* EGFR (105746538): epidermal growth factor receptor [K04361; EC 2.7.10.1]
* MAPK1 (101430570): mitogen-activated protein kinase 1 [K04371; EC 2.7.11.24]
* MAPK3 (101435742): mitogen-activated protein kinase 3 [K04371; EC 2.7.11.24]
* FOS (101431782): proto-oncogene c-Fos [K04379]
* TAB2 (101447376): TGF-beta-activated kinase 1 and MAP3K7-binding protein 2 isoform X1 [K04404]
* MAP3K7 (101416090): mitogen-activated protein kinase kinase kinase 7 isoform X1 [K04427; EC 2.7.11.25]
* MAPK10 (101416102): mitogen-activated protein kinase 10 isoform X1 [K04440; EC 2.7.11.24]
* MAPK8 (101421932): mitogen-activated protein kinase 8 isoform X1 [K04440; EC 2.7.11.24]
* MAPK9 (101423710): mitogen-activated protein kinase 9 [K04440; EC 2.7.11.24]
* MAPK12 (101415496): mitogen-activated protein kinase 12 isoform X2 [K04441; EC 2.7.11.24]
* MAPK11 (101416217): mitogen-activated protein kinase 11 isoform X1 [K04441; EC 2.7.11.24]
* MAPK14 (101425795): mitogen-activated protein kinase 14 isoform X1 [K04441; EC 2.7.11.24]
* MAPK13 (101426841): mitogen-activated protein kinase 13 isoform X2 [K04441; EC 2.7.11.24]
* JUN (101412001): transcription factor AP-1 [K04448]
* CHUK (101429772): inhibitor of nuclear factor kappa-B kinase subunit alpha isoform X1 [K04467; EC 2.7.11.10]
* IL1B (101445167): interleukin-1 beta [K04519]
* STAT3 (101444225): signal transducer and activator of transcription 3 isoform X1 [K04692]
* IRF9 (101445939): interferon regulatory factor 9 [K04693]
* MYD88 (101431630): LOW QUALITY PROTEIN: myeloid differentiation primary response protein MyD88 [K04729]
* IRAK1 (101419116): interleukin-1 receptor-associated kinase 1 [K04730; EC 2.7.11.1]
* IRAK4 (101411653): interleukin-1 receptor-associated kinase 4 isoform X1 [K04733; EC 2.7.11.1]
* NFKBIA (101412730): LOW QUALITY PROTEIN: NF-kappa-B inhibitor alpha [K04734]
* RELA (101417885): transcription factor p65 [K04735]
* IL6R (101421663): interleukin-6 receptor subunit alpha [K05055]
* IL6ST (101441436): interleukin-6 receptor subunit beta [K05060]
* IFNAR1 (101425952): interferon alpha/beta receptor 1 [K05130]
* IFNAR2 (101426836): interferon alpha/beta receptor 2 isoform X1 [K05131]
* TLR3 (101426982): toll-like receptor 3 [K05401]
* TLR7 (101433863): toll-like receptor 7 [K05404]
* 101429481: interleukin 6 [K05405]
* IL6 (101443963): interleukin-6 [K05405]
* IL12A (101425226): LOW QUALITY PROTEIN: interleukin-12 subunit alpha [K05406]
* TBK1 (101429820): serine/threonine-protein kinase TBK1 [K05410; EC 2.7.11.10]
* IRF3 (101415954): interferon regulatory factor 3 [K05411]
* 101418868: interferon alpha [K05414]
* 101419317: interferon alpha [K05414]
* 101419758: interferon alpha [K05414]
* 101425111: interferon alpha [K05414]
* 101432987: interferon alpha [K05414]
* 101447879: interferon alpha [K05414]
* IFNB1 (101410923): interferon beta [K05415]
* CSF3 (101432315): granulocyte colony-stimulating factor [K05423]
* IL12B (101432053): interleukin-12 subunit beta [K05425]
* CSF2 (101424799): granulocyte-macrophage colony-stimulating factor [K05427]
* IL2 (101413757): interleukin-2 precursor [K05429]
* SYK (101438211): tyrosine-protein kinase SYK isoform X2 [K05855; EC 2.7.10.2]
* PLCG2 (101428386): LOW QUALITY PROTEIN: 1-phosphatidylinositol 4,5-bisphosphate phosphodiesterase gamma-2 [K05859; EC 3.1.4.11]
* ADAM17 (101418734): disintegrin and metalloproteinase domain-containing protein 17 [K06059; EC 3.4.24.86]
* SELP (101446112): P-selectin isoform X1 [K06496]
* NRP1 (101428148): neuropilin-1 isoform X1 [K06724]
* 101423469: putative V-set and immunoglobulin domain-containing-like protein IGHV4OR15-8 [K06856]
* IKBKB (101411204): inhibitor of nuclear factor kappa-B kinase subunit beta isoform X1 [K07209; EC 2.7.11.10]
* IKBKG (101439489): NF-kappa-B essential modulator isoform X1 [K07210]
* IKBKE (101413159): inhibitor of nuclear factor kappa-B kinase subunit epsilon isoform X1 [K07211; EC 2.7.11.10]
* HBEGF (101419059): proheparin-binding EGF-like growth factor [K08523]
* TMPRSS2 (101419831): transmembrane protease serine 2 [K09633; EC 3.4.21.122]
* ACE2 (101429092): angiotensin-converting enzyme 2 [K09708; EC 3.4.17.23]
* CXCL8 (101441641): interleukin-8 precursor [K10030]
* TLR2 (101421345): toll-like receptor 2 [K10159]
* TLR4 (101436464): toll-like receptor 4 [K10160]
* TLR8 (101429026): toll-like receptor 8 [K10170]
* JAK1 (101432776): LOW QUALITY PROTEIN: tyrosine-protein kinase JAK1 [K11217; EC 2.7.10.2]
* TYK2 (101428688): LOW QUALITY PROTEIN: non-receptor tyrosine-protein kinase TYK2 [K11219; EC 2.7.10.2]
* STAT1 (101436399): signal transducer and activator of transcription 1-alpha/beta [K11220]
* STAT2 (101423495): signal transducer and activator of transcription 2 [K11221]
* ISG15 (101444780): ubiquitin-like protein ISG15 [K12159]
* RIGI (101411955): LOW QUALITY PROTEIN: probable ATP-dependent RNA helicase DDX58 [K12646; EC 5.6.2.6]
* IFIH1 (101415870): interferon-induced helicase C domain-containing protein 1 isoform X1 [K12647; EC 5.6.2.6]
* 101422140: mitochondrial antiviral-signaling protein [K12648]
* STING1 (101434300): LOW QUALITY PROTEIN: stimulator of interferon genes protein [K12654]
* CXCL10 (101435416): C-X-C motif chemokine 10 [K12671]
* NLRP3 (101435494): NACHT, LRR and PYD domains-containing protein 3 [K12800]
* ADAR (101424153): double-stranded RNA-specific adenosine deaminase isoform X4 [K12968; EC 3.5.4.37]
* OAS1 (101434635): 2'-5'-oligoadenylate synthase 1 [K14216; EC 2.7.7.84]
* 101422028: C-C motif chemokine 2 [K14624]
* 101422470: C-C motif chemokine 2 [K14624]
* MX1 (101420557): interferon-induced GTP-binding protein Mx1 [K14754]
* EIF2AK2 (101427484): interferon-induced, double-stranded RNA-activated protein kinase [K16195; EC 2.7.11.1]
* PRKCB (101421680): protein kinase C beta type isoform X1 [K19662; EC 2.7.11.13]
* PRKCG (101447351): protein kinase C gamma type isoform X1 [K19663; EC 2.7.11.13]
* CYBB (101435396): cytochrome b-245 heavy chain isoform X3 [K21421; EC 1.-.-.-]

The pathway described above: Coronavirus disease - COVID-19 - Dasypus novemcinctus (nine-banded armadillo)
KEGG pathway dnm05171
Class: Human Diseases > Infectious disease: viral
